Pyridoxine 5'-phosphate biosynthesis in Flavobacterium nackdongense

Class: Cofactor biosynthesis. Proteins placed by automatic annotation (unreviewed entries).

Sub-pathway: pyridoxine 5'-phosphate from D-erythrose 4-phosphate
Step 3 of 5: phosphoserine transaminase (EC 2.6.1.52). Genes: serC (E1750_05265, A0A4P6Y6W2)
  4-(phosphooxy)-L-threonine + 2-oxoglutarate = (R)-3-hydroxy-2-oxo-4-phosphooxybutanoate + L-glutamate [RHEA:16573]
  O-phospho-L-serine + 2-oxoglutarate = 3-phosphooxypyruvate + L-glutamate [RHEA:14329]
Step 5 of 5: pyridoxine 5'-phosphate synthase (EC 2.6.99.2). Genes: pdxJ (E1750_08505, A0A4P6YEJ4)
  3-amino-2-oxopropyl phosphate + 1-deoxy-D-xylulose 5-phosphate = pyridoxine 5'-phosphate + phosphate + 2 H2O + H(+) [RHEA:15265]
